Pathway: Phenazine biosynthesis - Streptomyces durmitorensis
KEGG pathway sdur00405
Organism: Streptomyces durmitorensis (Prokaryotes > Bacteria > Actinomycetota > Streptomyces)
Derived from the reference map by orthology, which does not show that the pathway is active here.
Class: Metabolism > Biosynthesis of other secondary metabolites

Reactions
* Chorismate => 2-Amino-2-deoxyisochorismate. 2-Amino-2-deoxyisochorismate + L-Glutamate <=> Chorismate + L-Glutamine (R08956, EC 2.6.1.86). Catalysed by 2-amino-4-deoxychorismate synthase: M4V62_30495.
* 5-Methylphenazine-1-carboxylate => Pyocyanine. 5-Methylphenazine-1-carboxylate + NADH + Oxygen <=> Pyocyanine + NAD+ + CO2 + H2O (R11346, EC 1.14.13.218). Catalysed by 5-methylphenazine-1-carboxylate 1-monooxygenase: M4V62_27495.
* Chorismate => Anthranilate. Chorismate + L-Glutamine <=> Anthranilate + Pyruvate + L-Glutamate (R00986, EC 4.1.3.27). Catalysed by anthranilate synthase component I: M4V62_30915.
* Phenazine-1-carboxylate => 1-Hydroxyphenazine. Phenazine-1-carboxylate + NADH + Oxygen + H+ <=> 1-Hydroxyphenazine + NAD+ + CO2 + H2O (R11578, EC 1.14.13.218). Catalysed by 5-methylphenazine-1-carboxylate 1-monooxygenase: M4V62_27495.

Compounds on the reference map, across all species
Anthranilate; Chorismate; Pyocyanine; Octanoyl-CoA; Anthraniloyl-CoA; 2-Heptyl-3-hydroxy-quinolone; Phenazine-1,6-dicarboxylic acid; 2-Amino-2-deoxyisochorismate; (5S,6S)-6-Amino-5-hydroxycyclohexa-1,3-diene-1-carboxylate; (1R,6S)-6-Amino-5-oxocyclohex-2-ene-1-carboxylate; 2-Heptyl-4(1H)-quinolone; 5,10-Dihydrophenazine-1-carboxylate; 9-(Dimethylallyl)-5,10-dihydrophenazine-1-carboxylate; 5-Methylphenazine-1-carboxylate; (1R,6R)-1,4,5,5a,6,9-Hexahydrophenazine-1,6-dicarboxylate; (1R,10aS)-1,4,10,10a-Tetrahydrophenazine-1,6-dicarboxylate; (5aS)-5,5a-Dihydrophenazine-1,6-dicarboxylate; (1R,10aS)-1,4,10,10a-Tetrahydrophenazine-1-carboxylate; (10aS)-10,10a-Dihydrophenazine-1-carboxylate; (1R)-1,4,5,10-Tetrahydrophenazine-1-carboxylate; Phenazine-1-carboxylate; (2-Aminobenzoyl)acetyl-CoA; (2-Aminobenzoyl)acetate; (1R,5aS,6R)-4a-Hydroxy-1,4,4a,5,5a,6,9,10a-octahydrophenazine-1,6-dicarboxylate; 5,10-Dihydrophenazine-1,6-dicarboxylate; 5,10-Dihydrophenazine; Phenazine; 1-Hydroxyphenazine; S-Anthraniloyl-L-cysteinyl-protein; S-Octanoyl-L-cysteinyl-protein; 1-(2-Aminophenyl)decane-1,3-dione

Related pathways
* Phenylalanine, tyrosine and tryptophan biosynthesis
